Type X secretion system in Gemmatimonadaceae bacterium strain 138

Genome GCA_030623315.1 (Other_Bacteria); 1 of 6 orthologous groups present.

- ChiX, Type X secretion system peptidoglycan hydrolase component ChiX (COG6078): Strain138_001077 (WKW11811.1, 181 aa)
Not found in this genome: ChiW (COG6077), ChiY (COG6079), ChiZ (COG6080), LydA (COG6081), ZliS (COG3926)
